EMBL GEMs Aquimarina muelleri DSM 19832: Coenzymes and prosthetic groups
Organism: Aquimarina muelleri DSM 19832
4 reactions and 3 genes.
The model file names no subsystems; reactions are grouped by the subsystem or pathway that their identifiers have in BiGG, VMH, KEGG or MetaCyc, so a group may be only a fragment of its pathway.

reaction | equation | compartment | EC | gene rule | PMID
AHMMPS_1: 4 amino 5 hydroxymethyl 2 methylpyrimidine synthetase | 5-amino-1-(5-phospho-D-ribosyl)imidazole + H2O => 4-Amino-5-hydroxymethyl-2-methylpyrimidine + Glycolaldehyde + 0.5 O2 + Phosphate | cytosol | - | WP_027412920.1 | -
UPP3MT_2: Uroporphyrinogen methyltransferase | 2 S-Adenosyl-L-methionine + Uroporphyrinogen III => 2 S-Adenosyl-L-homocysteine + 2 H+ + Dihydrosirohydrochlorin | cytosol | 2.1.1.107 | WP_027410954.1 | -
SHCHD2_1: Sirohydrochlorin dehydrogenase  NAD | NAD+ + Dihydrosirohydrochlorin => H+ + NADH + Sirohydrochlorin | cytosol | 1.3.1.76 | - | -
SHCHF_2: Sirohydrochlorin ferrochetalase | Fe2+ + Sirohydrochlorin => 2 H+ + Siroheme | cytosol | 4.99.1.4 | WP_027410900.1 | -